Pathway: Pantothenate and CoA biosynthesis - Ancylobacter novellus
KEGG pathway sno00770
Organism: Ancylobacter novellus (Prokaryotes > Bacteria > Alphaproteobacteria > Ancylobacter)
Projected from a reference pathway through KEGG orthologs, so not all of it need apply to this organism.
Class: Metabolism > Metabolism of cofactors and vitamins

Coenzyme A biosynthesis, pantothenate => CoA (module M00120, complete in this genome)
1. Pantothenate => D-4'-Phosphopantothenate. ATP + Pantothenate <=> ADP + D-4'-Phosphopantothenate (R03018, EC 2.7.1.33). Catalysed by type I pantothenate kinase: Snov_3832.
2. D-4'-Phosphopantothenate => (R)-4'-Phosphopantothenoyl-L-cysteine. CTP + D-4'-Phosphopantothenate + L-Cysteine <=> CMP + Diphosphate + (R)-4'-Phosphopantothenoyl-L-cysteine (R04231, EC 6.3.2.5). Catalysed by phosphopantothenoylcysteine decarboxylase / phosphopantothenate---cysteine ligase: Snov_0296.
3. (R)-4'-Phosphopantothenoyl-L-cysteine => Pantetheine 4'-phosphate. (R)-4'-Phosphopantothenoyl-L-cysteine <=> Pantetheine 4'-phosphate + CO2 (R03269, EC 4.1.1.36). Catalysed by phosphopantothenoylcysteine decarboxylase / phosphopantothenate---cysteine ligase: Snov_0296.
4. Pantetheine 4'-phosphate <=> Dephospho-CoA. ATP + Pantetheine 4'-phosphate <=> Diphosphate + Dephospho-CoA (R03035, EC 2.7.7.3). Catalysed by pantetheine-phosphate adenylyltransferase: Snov_1681.
5. Dephospho-CoA => CoA. ATP + Dephospho-CoA <=> ADP + CoA (R00130, EC 2.7.1.24). Catalysed by dephospho-CoA kinase: Snov_3815.

Pantothenate biosynthesis, valine/L-aspartate => pantothenate (module M00119, partly present)
1. L-Valine <=> 3-Methyl-2-oxobutanoic acid. L-Valine + 2-Oxoglutarate <=> 3-Methyl-2-oxobutanoic acid + L-Glutamate (R01214, EC 2.6.1.42). Catalysed by branched-chain amino acid aminotransferase: Snov_0653, Snov_2283, Snov_2455.
2. 3-Methyl-2-oxobutanoic acid => 2-Dehydropantoate. 5,10-Methylenetetrahydrofolate + 3-Methyl-2-oxobutanoic acid + H2O <=> Tetrahydrofolate + 2-Dehydropantoate (R01226, EC 2.1.2.11). Catalysed by 3-methyl-2-oxobutanoate hydroxymethyltransferase: Snov_1068.
3. 2-Dehydropantoate <=> (R)-Pantoate. (R)-Pantoate + NADP+ <=> 2-Dehydropantoate + NADPH + H+ (R02472, EC 1.1.1.169). Catalysed by 2-dehydropantoate 2-reductase: Snov_2986.
4. New starting compound: L-Aspartate => beta-Alanine. Reaction R00489. No gene is listed for this step.
5. (R)-Pantoate + beta-Alanine => Pantothenate. ATP + (R)-Pantoate + beta-Alanine <=> AMP + Diphosphate + Pantothenate (R02473, EC 6.3.2.1). Catalysed by pantoate--beta-alanine ligase: Snov_1490.

Further reactions
- 3-Aminopropanal => beta-Alanine. 3-Aminopropanal + NAD+ + H2O <=> beta-Alanine + NADH + H+ (R00904, EC 1.2.1.3). Catalysed by aldehyde dehydrogenase (NAD+): Snov_2051, Snov_4280.
- Pantetheine 4'-phosphate <=> Dephospho-CoA. Dephospho-CoA + H2O <=> Pantetheine 4'-phosphate + AMP (R03036, EC 3.6.1.9). Catalysed by nucleoside triphosphate diphosphatase: Snov_1775.
- CoA + Apo-[acyl-carrier protein] => Acyl-carrier protein + Adenosine 3',5'-bisphosphate. CoA + Apo-[acyl-carrier protein] <=> Adenosine 3',5'-bisphosphate + Acyl-carrier protein (R01625, EC 2.7.8.7). Catalysed by holo-[acyl-carrier protein] synthase: Snov_1634.
- Pyruvate => (S)-2-Acetolactate. (S)-2-Acetolactate + CO2 <=> 2 Pyruvate (R00226, EC 2.2.1.6). Catalysed by acetolactate synthase I/II/III large subunit: Snov_0326, Snov_0571; acetolactate synthase I/III small subunit: Snov_0327.
- (S)-2-Acetolactate => (R)-2,3-Dihydroxy-3-methylbutanoate. (R)-2,3-Dihydroxy-3-methylbutanoate + NADP+ <=> (S)-2-Acetolactate + NADPH + H+ (R04439, EC 1.1.1.86). Catalysed by ketol-acid reductoisomerase: Snov_0330.
- (R)-2,3-Dihydroxy-3-methylbutanoate => 3-Methyl-2-oxobutanoic acid. (R)-2,3-Dihydroxy-3-methylbutanoate <=> 3-Methyl-2-oxobutanoic acid + H2O (R04441, EC 4.2.1.9). Catalysed by dihydroxy-acid dehydratase: Snov_1897, Snov_2388, Snov_4324.
- 5,6-Dihydrouracil => 3-Ureidopropionate. 5,6-Dihydrouracil + H2O <=> 3-Ureidopropionate (R02269, EC 3.5.2.2). Catalysed by dihydropyrimidinase: Snov_4180, Snov_4266.
- 3-Ureidopropionate => beta-Alanine. 3-Ureidopropionate + H2O <=> beta-Alanine + CO2 + Ammonia (R00905, EC 3.5.1.6). Catalysed by beta-ureidopropionase / N-carbamoyl-L-amino-acid hydrolase: Snov_0172, Snov_4181.
- Pantetheine => Pantetheine 4'-phosphate. ATP + Pantetheine <=> ADP + Pantetheine 4'-phosphate (R02971, EC 2.7.1.33). Catalysed by type I pantothenate kinase: Snov_3832.
- N-((R)-Pantothenoyl)-L-cysteine => (R)-4'-Phosphopantothenoyl-L-cysteine. ATP + N-((R)-Pantothenoyl)-L-cysteine <=> ADP + (R)-4'-Phosphopantothenoyl-L-cysteine (R04391, EC 2.7.1.33). Catalysed by type I pantothenate kinase: Snov_3832.

Modules complete in this genome
- Valine/isoleucine biosynthesis, pyruvate => valine / 2-oxobutanoate => isoleucine (M00019)
- Coenzyme A biosynthesis, pantothenate => CoA (M00120)
